Carbohydrate-active enzymes of one genome, by CAZy family (locus or protein name [GenBank protein]).
Glycoside Hydrolases (GH) in 4 proteins; GlycosylTransferases (GT) in 7 proteins; Carbohydrate Esterases (CE) in 1 proteins; Carbohydrate-Binding Modules (CBM) in 4 proteins

GH77
  CTRC46_00455 [AGR94426.1]
GH171
  CTRC46_03185 [AGR94963.1]
GT5
  CTRC46_04245 (GlgA) [AGR95174.1]
GT19
  CTRC46_02145 (LpxB) [AGR94756.1]
GT28
  CTRC46_04045 (MurG) [AGR95134.1]
GT30
  CTRC46_01075 [AGR94543.1]
GT35
  CTRC46_01280 [AGR94584.1]
GT119
  CTRC46_04040 [AGR95133.1]
  CTRC46_03855 [AGR95096.1]
CE11
  CTRC46_02815 (LpxC) [AGR94889.1]
CBM48+GH13
  CTRC46_00220 [AGR94379.1]
  CTRC46_04655 [AGR95251.1]
CBM50
  CTRC46_03165 [AGR94959.1]
CBM50+CBM50
  CTRC46_04035 [AGR95132.1]

Name of this entry: Chlamydia trachomatis RC-L2(s)/46.